# Propanoate metabolism - Constantimarinum furrinae
KEGG pathway alti00640
Organism: Constantimarinum furrinae (Prokaryotes > Bacteria > Bacteroidota > Constantimarinum)
Genes are placed on KEGG's reference pathway by orthology. The organism may not use every step.
Only part of this genome's gene assignments is listed here.
Class: Metabolism > Carbohydrate metabolism

[Propanoyl-CoA metabolism, propanoyl-CoA => succinyl-CoA (module M00741, partly present)]
Step 1: Propanoyl-CoA => (S)-Methylmalonyl-CoA. Reaction R01859.
Step 2: (S)-Methylmalonyl-CoA <=> (R)-Methylmalonyl-CoA. (R)-Methylmalonyl-CoA <=> (S)-Methylmalonyl-CoA (R02765, EC 5.1.99.1). Catalysed by methylmalonyl-CoA/ethylmalonyl-CoA epimerase: ALE3EI_0953.
Step 3: (R)-Methylmalonyl-CoA <=> Succinyl-CoA (R00833, EC 5.4.99.2). Catalysed by methylmalonyl-CoA mutase: ALE3EI_1865.

[Further reactions]
  Propanoyl-CoA <=> Propionyladenylate. Propionyladenylate + CoA <=> AMP + Propanoyl-CoA (R00926, EC 6.2.1.1). Catalysed by acetyl-CoA synthetase: ALE3EI_1061.
  Propionyladenylate <=> Propanoate. ATP + Propanoate <=> Diphosphate + Propionyladenylate (R01354, EC 6.2.1.1). Catalysed by acetyl-CoA synthetase: ALE3EI_1061.
  Thiamin diphosphate + 2-Oxobutanoate => 2-(alpha-Hydroxypropyl)thiamine diphosphate. 2-Oxobutanoate + Thiamin diphosphate <=> 2-(alpha-Hydroxypropyl)thiamine diphosphate + CO2 (R10996, EC 1.2.4.4). Catalysed by 2-oxoisovalerate dehydrogenase E1 component: ALE3EI_1378, ALE3EI_2239.
  2-(alpha-Hydroxypropyl)thiamine diphosphate + Enzyme N6-(lipoyl)lysine <=> Enzyme N6-(S-propyldihydrolipoyl)lysine + Thiamin diphosphate (R10997, EC 1.2.4.4). Catalysed by 2-oxoisovalerate dehydrogenase E1 component: ALE3EI_1378, ALE3EI_2239.
  Enzyme N6-(dihydrolipoyl)lysine => Enzyme N6-(lipoyl)lysine. Enzyme N6-(dihydrolipoyl)lysine + NAD+ <=> Enzyme N6-(lipoyl)lysine + NADH + H+ (R07618, EC 1.8.1.4). Catalysed by dihydrolipoyl dehydrogenase: ALE3EI_2347, ALE3EI_2504.
  Acetyl-CoA => Malonyl-CoA. ATP + Acetyl-CoA + HCO3- <=> ADP + Orthophosphate + Malonyl-CoA (R00742, EC 6.4.1.2). Catalysed by acetyl-CoA carboxylase carboxyl transferase subunit beta: ALE3EI_0322.
  Succinate <=> Succinyl-CoA. ATP + Succinate + CoA <=> ADP + Orthophosphate + Succinyl-CoA (R00405, EC 6.2.1.5). Catalysed by succinyl-CoA synthetase alpha subunit: ALE3EI_2144; succinyl-CoA synthetase beta subunit: ALE3EI_1781.
